A KEGG organism pathway
Organism: Oecophyllibacter saccharovorans (Prokaryotes > Bacteria > Alphaproteobacteria > Oecophyllibacter)
The steps and any description are KEGG's general ones. This genome's genes are matched to them by orthology.
Only part of this genome's gene assignments is listed here.

[Reactions]
beta-Alanine => Pantothenate. ATP + (R)-Pantoate + beta-Alanine <=> AMP + Diphosphate + Pantothenate (R02473, EC 6.3.2.1). Catalysed by pantoate--beta-alanine ligase: E3E11_06470.

Name of this pathway: beta-Alanine metabolism - Oecophyllibacter saccharovorans
KEGG pathway neh00410
Class: Metabolism > Metabolism of other amino acids
